One subsystem of Gut microbiome atlas model msp_1786, a genome-scale metabolic model of unclassified Leptotrichia (metagenomic species pangenome msp_1786): 8 reactions.
The model file names no subsystems; reactions are grouped by the subsystem or pathway that their identifiers have in BiGG, VMH, KEGG or MetaCyc, so a group may be only a fragment of its pathway.

reaction | equation | compartment | EC | gene rule | PMID
Glycerol:NAD+ oxidoreductase | NADH + H+ + Glycerone => NAD + Glycerol | cytosol | 1.1.1.6 | - | -
Glycerol:NAD+ oxidoreductase | NADH + H+ + D-Glyceraldehyde => NAD + Glycerol | cytosol | 1.1.1.1, 1.1.1.2, 1.1.1.21, 1.1.1.72 | - | -
Glycerol:NADP+ oxidoreductase | NADPH + H+ + D-Glyceraldehyde => NADP + Glycerol | cytosol | 1.1.1.1, 1.1.1.2, 1.1.1.21, 1.1.1.72 | - | -
acyl-CoA:sn-glycerol-3-phosphate 1-O-acyltransferase | Glycerol-3-phosphate + Acyl-CoA => CoA + 1-Acyl-sn-glycerol 3-phosphate | cytosol | 2.3.1.15 | - | -
1-acylglycerol-3-phosphate O-acyltransferase | 1-Acyl-sn-glycerol 3-phosphate + Acyl-CoA => CoA + 1,2-diacyl-sn-glycerol 3-phosphate | cytosol | 2.3.1.51 | - | -
ATP:1,2-diacylglycerol 3-phosphotransferase | ATP + 1,2-Diacyl-sn-glycerol => ADP + 1,2-diacyl-sn-glycerol 3-phosphate | cytosol | 2.7.1.107 | - | -
1,2-Diacyl-sn-glycerol acylhydrolase | H2O + 1,2-Diacyl-sn-glycerol => Carboxylic acid + H+ + Glyceride | cytosol | 3.1.1.3, 3.1.1.79 | - | -
Glycerol-ester acylhydrolase | H2O + Glyceride => Carboxylic acid + H+ + Glycerol | cytosol | 3.1.1.23, 3.1.1.79 | - | -

Subsystem: Glycerolipid metabolism